L-arginine biosynthesis in Streptococcus ovuberis

Class: Amino-acid biosynthesis. Proteins placed by automatic annotation (unreviewed entries).

Other members. Genes: argR (HF992_05075, A0A7X6MXJ0), argR (HF992_10595, A0A7X6S1X4), argR (HF992_10745, A0A7X6S2I7)
